MapMan bin: Photosynthesis > photophosphorylation > photosystem I > LHC-I complex > component LHCa4
Species: Actinidia chinensis
Database: MapMan bin assignment (PLAZA 5.0)
Identifier: 1.1.4.1.4
Parent bin: Photosynthesis > photophosphorylation > photosystem I > LHC-I complex

Genes assigned to this bin (2):
- Actinidia19035
- Actinidia04881
